One subsystem of AGORA2 Paeniclostridium sordellii CBA7122, a genome-scale metabolic model of Paeniclostridium sordellii CBA7122, version 2.01: 5 reactions and 5 genes.
Reactions are grouped by the subsystem they have in other AGORA2 strains.

reaction | equation | compartment | EC | gene rule | PMID
Coproporphyrinogen Oxidase (O2 Required) | Coproporphyrinogen III + 2 H+ + O2 -> 2 CO2 + 2 H2O + Protoporphyrinogen IX | cytoplasm | 1.3.3.3 | Paeniclostridium_sordellii_CBA7122__.RAST.CDS.573 | -
glutamate-1-semialdehyde aminotransferase | L-Glutamate 1-semialdehyde <-> 5-Amino-4-oxopentanoate | cytoplasm | 5.4.3.8 | Paeniclostridium_sordellii_CBA7122__.RAST.CDS.3142 | -
Porphobilinogen Synthase | 2 5-Amino-4-oxopentanoate -> 2 H2O + H+ + Porphobilinogen | cytoplasm | 4.2.1.24 | Paeniclostridium_sordellii_CBA7122__.RAST.CDS.3143 | -
Hydroxymethylbilane Synthase | H2O + 4 Porphobilinogen -> Hydroxymethylbilane + 4 Ammonium | cytoplasm | 2.5.1.61, 4.3.1.8 | Paeniclostridium_sordellii_CBA7122__.RAST.CDS.3145 | -
Uroporphyrinogen-Iii Synthase | Hydroxymethylbilane -> H2O + Uroporphyrinogen III | cytoplasm | 4.2.1.75 | Paeniclostridium_sordellii_CBA7122__.RAST.CDS.3144 | -

Subsystem: Heme synthesis